A KEGG organism pathway
Organism: Bifidobacterium eulemuris (Prokaryotes > Bacteria > Actinomycetota > Bifidobacterium)
Projected from a reference pathway through KEGG orthologs, so not all of it need apply to this organism.

[Reactions]
- Isochorismate => 2-Succinyl-5-enolpyruvyl-6-hydroxy-3-cyclohexene-1-carboxylate. Isochorismate + 2-Oxoglutarate <=> 2-Succinyl-5-enolpyruvyl-6-hydroxy-3-cyclohexene-1-carboxylate + CO2 (R08165, EC 2.2.1.9). Catalysed by 2-succinyl-5-enolpyruvyl-6-hydroxy-3-cyclohexene-1-carboxylate synthase: BE0216_09715.
- 1,4-Dihydroxy-2-naphthoate + all-trans-Polyprenyl diphosphate => Demethylmenaquinol. all-trans-Polyprenyl diphosphate + 1,4-Dihydroxy-2-naphthoate <=> Demethylmenaquinol + Diphosphate + CO2 (R10757, EC 2.5.1.74). Catalysed by 1,4-dihydroxy-2-naphthoate polyprenyltransferase: menA (BE0216_04905).
- 6-Amino-6-deoxyfutalosine => Futalosine. 6-Amino-6-deoxyfutalosine + H2O <=> Futalosine + Ammonia (R10695, EC 3.5.4.40). Catalysed by aminodeoxyfutalosine deaminase: BE0216_05095.
- Phylloquinone => Phylloquinol. Phylloquinone + NADH + H+ <=> Phylloquinol + NAD+ (R03816, EC 1.6.5.2). Catalysed by NAD(P)H dehydrogenase (quinone): BE0216_00770.
- Menaquinone => Menaquinol. Menaquinone + H+ + NADH <=> Menaquinol + NAD+ (R02964, EC 1.6.5.2). Catalysed by NAD(P)H dehydrogenase (quinone): BE0216_00770.

This pathway is Ubiquinone and other terpenoid-quinone biosynthesis - Bifidobacterium eulemuris.
KEGG pathway beu00130
Class: Metabolism > Metabolism of cofactors and vitamins
